L-cysteine biosynthesis in Tepidiforma thermophila

Class: Amino-acid biosynthesis. Proteins placed by automatic annotation (unreviewed entries).

Sub-pathway: L-cysteine from L-serine
Step 1 of 2: serine O-acetyltransferase (EC 2.3.1.30). Genes: A9A59_0426 (A0A2A9HDK6)
  L-serine + acetyl-CoA = O-acetyl-L-serine + CoA [RHEA:24560]
